Peptidoglycan recycling in Peteryoungia glycinendophytica

Class: Cell wall biogenesis. Proteins placed by automatic annotation (unreviewed entries).

Member: anhydro-N-acetylmuramic acid kinase (EC 2.7.1.170). Genes: anmK (FJQ55_08850, A0A504U8Q3)
  1,6-anhydro-N-acetyl-beta-muramate + ATP + H2O = N-acetyl-D-muramate 6-phosphate + ADP + H(+) [RHEA:24952]
